# Citrate cycle (TCA cycle) - Treponema socranskii subsp. buccale
KEGG pathway tsk00020
Organism: Treponema socranskii subsp. buccale (Prokaryotes > Bacteria > Spirochaetota > Treponema)
Genes are placed on KEGG's reference pathway by orthology. The organism may not use every step.
Class: Metabolism > Carbohydrate metabolism

[Citrate cycle, first carbon oxidation, oxaloacetate => 2-oxoglutarate (module M00010, complete in this genome)]
1. Oxaloacetate + Acetyl-CoA <=> Citrate. Citrate + CoA <=> Acetyl-CoA + H2O + Oxaloacetate (R00351, EC 2.3.3.5). Catalysed by 2-methylcitrate synthase: HRI97_05040.
2. Citrate <=> Isocitrate. Citrate <=> cis-Aconitate + H2O (R01325, EC 4.2.1.3). Catalysed by aconitate hydratase A / 2-methylisocitrate dehydratase: HRI97_04235. Then: Isocitrate <=> cis-Aconitate + H2O (R01900, EC 4.2.1.3). Catalysed by aconitate hydratase A / 2-methylisocitrate dehydratase: HRI97_04235. Alternatively: Citrate <=> Isocitrate (R01324, EC 4.2.1.3). Catalysed by aconitate hydratase A / 2-methylisocitrate dehydratase: HRI97_04235.
3. Isocitrate => 2-Oxoglutarate. Isocitrate + NADP+ <=> Oxalosuccinate + NADPH + H+ (R01899, EC 1.1.1.42). Catalysed by isocitrate dehydrogenase: HRI97_01000. Then: Oxalosuccinate <=> 2-Oxoglutarate + CO2 (R00268, EC 1.1.1.42). Catalysed by isocitrate dehydrogenase: HRI97_01000. Alternatively: Isocitrate + NADP+ <=> 2-Oxoglutarate + CO2 + NADPH + H+ (R00267, EC 1.1.1.42). Catalysed by isocitrate dehydrogenase: HRI97_01000.

[Further reactions]
Fumarate <=> (S)-Malate. (S)-Malate <=> Fumarate + H2O (R01082, EC 4.2.1.2). Catalysed by fumarate hydratase, class II: fumC (HRI97_05905).
Pyruvate <=> Acetyl-CoA. 2 Reduced ferredoxin + Acetyl-CoA + CO2 + 2 H+ <=> 2 Oxidized ferredoxin + Pyruvate + CoA (R01196, EC 1.2.7.1). Catalysed by pyruvate-ferredoxin/flavodoxin oxidoreductase: nifJ (HRI97_09500).
Oxaloacetate => Phosphoenolpyruvate. GTP + Oxaloacetate <=> GDP + Phosphoenolpyruvate + CO2 (R00431, EC 4.1.1.32). Catalysed by phosphoenolpyruvate carboxykinase (GTP): HRI97_10685.
Oxaloacetate => Phosphoenolpyruvate. ITP + Oxaloacetate <=> IDP + Phosphoenolpyruvate + CO2 (R00726, EC 4.1.1.32). Catalysed by phosphoenolpyruvate carboxykinase (GTP): HRI97_10685.

[Modules complete in this genome]
Citrate cycle, first carbon oxidation, oxaloacetate => 2-oxoglutarate (M00010)
Pyruvate oxidation, pyruvate => acetyl-CoA (M00307)
